Pathway: O-Antigen nucleotide sugar biosynthesis - Shewanella xiamenensis
KEGG pathway sxm00541
Organism: Shewanella xiamenensis (Prokaryotes > Bacteria > other Gammaproteobacteria > Shewanella)
Projected from a reference pathway through KEGG orthologs, so not all of it need apply to this organism.
Class: Metabolism > Glycan biosynthesis and metabolism

CMP-KDO biosynthesis, ribulose-5P => CMP-KDO (module M00063, complete in this genome):
1) D-Ribulose 5-phosphate <=> D-Arabinose 5-phosphate. D-Arabinose 5-phosphate <=> D-Ribulose 5-phosphate (R01530, EC 5.3.1.13). Catalysed by arabinose-5-phosphate isomerase: MKD32_03555.
2) D-Arabinose 5-phosphate => 3-Deoxy-D-manno-octulosonate 8-phosphate. 3-Deoxy-D-manno-octulosonate 8-phosphate + Orthophosphate <=> Phosphoenolpyruvate + D-Arabinose 5-phosphate + H2O (R03254, EC 2.5.1.55). Catalysed by 2-dehydro-3-deoxyphosphooctonate aldolase (KDO 8-P synthase): kdsA (MKD32_04080).
3) 3-Deoxy-D-manno-octulosonate 8-phosphate => 3-Deoxy-D-manno-octulosonate. 3-Deoxy-D-manno-octulosonate 8-phosphate + H2O <=> 3-Deoxy-D-manno-octulosonate + Orthophosphate (R03350, EC 3.1.3.45). Catalysed by 3-deoxy-D-manno-octulosonate 8-phosphate phosphatase (KDO 8-P phosphatase): kdsC (MKD32_03550).
4) 3-Deoxy-D-manno-octulosonate => CMP-3-deoxy-D-manno-octulosonate. CTP + 3-Deoxy-D-manno-octulosonate <=> Diphosphate + CMP-3-deoxy-D-manno-octulosonate (R03351, EC 2.7.7.38). Catalysed by 3-deoxy-manno-octulosonate cytidylyltransferase (CMP-KDO synthetase): kdsB (MKD32_09540).

dTDP-L-Rha biosynthesis, Glc-1P => dTDP-L-Rha (module M00793, complete in this genome):
1) D-Glucose 1-phosphate => dTDP-glucose. dTTP + D-Glucose 1-phosphate <=> Diphosphate + dTDP-glucose (R02328, EC 2.7.7.24). Catalysed by glucose-1-phosphate thymidylyltransferase: rfbA (MKD32_06890), rfbA (MKD32_06995).
2) dTDP-glucose => dTDP-4-oxo-6-deoxy-D-glucose. dTDP-glucose <=> dTDP-4-oxo-6-deoxy-D-glucose + H2O (R06513, EC 4.2.1.46). Catalysed by dTDP-glucose 4,6-dehydratase: rfbB (MKD32_06885).
3) dTDP-4-oxo-6-deoxy-D-glucose <=> dTDP-4-dehydro-beta-L-rhamnose (R06514, EC 5.1.3.13). Catalysed by dTDP-4-dehydrorhamnose 3,5-epimerase: rfbC (MKD32_07000).
4) dTDP-4-dehydro-beta-L-rhamnose => dTDP-L-rhamnose. dTDP-L-rhamnose + NADP+ <=> dTDP-4-dehydro-beta-L-rhamnose + NADPH + H+ (R02777, EC 1.1.1.133). Catalysed by dTDP-4-dehydrorhamnose reductase: MKD32_02685, rfbD (MKD32_13605).

ADP-LDmanHep biosynthesis, sedoheptulose-7P => ADP-LDmanHep (module M00064, partly present):
1) Sedoheptulose 7-phosphate <=> D-glycero-beta-D-manno-Heptose 7-phosphate (R05645, EC 5.3.1.28). Catalysed by D-sedoheptulose 7-phosphate isomerase: MKD32_01410.
2) D-glycero-beta-D-manno-Heptose 7-phosphate => D-glycero-beta-D-manno-Heptose 1,7-bisphosphate. ATP + D-glycero-beta-D-manno-Heptose 7-phosphate <=> ADP + D-glycero-beta-D-manno-Heptose 1,7-bisphosphate (R05646, EC 2.7.1.167). Catalysed by D-beta-D-heptose 7-phosphate kinase / D-beta-D-heptose 1-phosphate adenosyltransferase: hldE (MKD32_04450).
3) D-glycero-beta-D-manno-Heptose 1,7-bisphosphate => D-glycero-beta-D-manno-Heptose 1-phosphate. D-glycero-beta-D-manno-Heptose 1,7-bisphosphate + H2O <=> D-glycero-beta-D-manno-Heptose 1-phosphate + Orthophosphate (R05647, EC 3.1.3.82). Catalysed by D-glycero-D-manno-heptose 1,7-bisphosphate phosphatase: gmhB (MKD32_08090).
4) D-glycero-beta-D-manno-Heptose 1-phosphate => ADP-D-glycero-beta-D-manno-heptose. ATP + D-glycero-beta-D-manno-Heptose 1-phosphate <=> Diphosphate + ADP-D-glycero-beta-D-manno-heptose (R05644, EC 2.7.7.70). Catalysed by D-beta-D-heptose 7-phosphate kinase / D-beta-D-heptose 1-phosphate adenosyltransferase: hldE.
5) ADP-D-glycero-beta-D-manno-heptose => ADP-L-glycero-beta-D-manno-heptose. Reaction R05176. No gene is listed for this step.

GDP-DDmanHep biosynthesis, sedoheptulose-7P => GDP-DDmanHep (module M01028, partly present):
1) Sedoheptulose 7-phosphate <=> D-glycero-alpha-D-manno-Heptose 7-phosphate (R09769, EC 5.3.1.28). Catalysed by D-sedoheptulose 7-phosphate isomerase: MKD32_01410.
2) D-glycero-alpha-D-manno-Heptose 7-phosphate => D-glycero-alpha-D-manno-Heptose 1,7-bisphosphate. Reaction R09770. No gene is listed for this step.
3) D-glycero-alpha-D-manno-Heptose 1,7-bisphosphate => D-glycero-alpha-D-manno-Heptose 1-phosphate. D-glycero-alpha-D-manno-Heptose 1,7-bisphosphate + H2O <=> D-glycero-alpha-D-manno-Heptose 1-phosphate + Orthophosphate (R09771, EC 3.1.3.83). Catalysed by D-glycero-D-manno-heptose 1,7-bisphosphate phosphatase: gmhB.
4) D-glycero-alpha-D-manno-Heptose 1-phosphate => GDP-D-glycero-alpha-D-manno-heptose. Reaction R09772. No gene is listed for this step.

Further reactions:
  UDP-N-acetyl-alpha-D-glucosamine => UDP-2-acetamido-2,6-dideoxy-beta-L-arabino-hexos-4-ulose. UDP-N-acetyl-alpha-D-glucosamine <=> UDP-2-acetamido-2,6-dideoxy-beta-L-arabino-hexos-4-ulose + H2O (R09697, EC 4.2.1.115). Catalysed by UDP-N-acetylglucosamine 4,6-dehydratase: pseB (MKD32_06500).
  UDP-glucose => UDP-glucuronate. UDP-glucose + H2O + 2 NAD+ <=> UDP-glucuronate + 2 NADH + 2 H+ (R00286, EC 1.1.1.22). Catalysed by UDPglucose 6-dehydrogenase: MKD32_20305.
  D-Mannose 1-phosphate <=> GDP-mannose. GTP + D-Mannose 1-phosphate <=> Diphosphate + GDP-mannose (R00885, EC 2.7.7.13). Catalysed by mannose-1-phosphate guanylyltransferase: MKD32_06960.
  D-Glucose 1-phosphate <=> UDP-glucose. UTP + D-Glucose 1-phosphate <=> Diphosphate + UDP-glucose (R00289, EC 2.7.7.9). Catalysed by UTP--glucose-1-phosphate uridylyltransferase: galU (MKD32_13555).
  N-Acetyl-alpha-D-glucosamine 1-phosphate => UDP-N-acetyl-alpha-D-glucosamine. UTP + N-Acetyl-alpha-D-glucosamine 1-phosphate <=> Diphosphate + UDP-N-acetyl-alpha-D-glucosamine (R00416, EC 2.7.7.23). Catalysed by bifunctional UDP-N-acetylglucosamine pyrophosphorylase / glucosamine-1-phosphate N-acetyltransferase: glmU (MKD32_20495).

Compounds on the reference map, across all species:
UDP-glucose; UDP-N-acetyl-alpha-D-glucosamine; GDP-mannose; D-Glucose 1-phosphate; CMP-N-acetylneuraminate; UDP-glucuronate; D-Ribulose 5-phosphate; UDP-N-acetyl-D-galactosamine; N-Acetylneuraminate; D-Mannose 6-phosphate; GDP-L-fucose; CDP-glucose; D-Mannose 1-phosphate; N-Acetyl-D-mannosamine; dTDP-4-dehydro-beta-L-rhamnose; dTDP-glucose; Ferricytochrome b5; Ferrocytochrome b5; D-Arabinose 5-phosphate; UDP-N-acetyl-D-mannosamine; 3-Deoxy-D-manno-octulosonate; CDP-4-dehydro-6-deoxy-D-glucose; GDP-4-dehydro-6-deoxy-D-mannose; CDP-abequose; UDP-L-rhamnose; UDP-L-iduronate; GDP-6-deoxy-D-talose; GDP-6-deoxy-D-mannose; dTDP-6-deoxy-beta-L-talose; dTDP-L-rhamnose; N-Glycoloyl-neuraminate; CDP-3,6-dideoxy-D-glucose; CDP-3,6-dideoxy-D-mannose; CMP-N-glycoloylneuraminate; UDP-4-dehydro-6-deoxy-D-glucose; CMP-3-deoxy-D-manno-octulosonate; N-Acetyl-D-mannosamine 6-phosphate; dTDP-4-amino-4,6-dideoxy-D-glucose; CDP-4-dehydro-3,6-dideoxy-D-glucose; dTDP-4-amino-4,6-dideoxy-D-galactose; 3-Deoxy-D-manno-octulosonate 8-phosphate; N-Acetyl-alpha-D-glucosamine 1-phosphate; UDP-N-acetyl-2-amino-2-deoxy-D-glucuronate; UDP-2-acetamido-4-dehydro-2,6-dideoxyglucose; UDP-2-acetamido-4-amino-2,4,6-trideoxy-alpha-D-glucose; Sedoheptulose 7-phosphate; dTDP-4-acetamido-4,6-dideoxy-D-glucose; UDP-N-acetyl-D-mannosaminouronate; N-Acetylneuraminate 9-phosphate; ADP-D-glycero-beta-D-manno-heptose; ADP-L-glycero-beta-D-manno-heptose; dTDP-D-fucose; D-glycero-beta-D-manno-Heptose 7-phosphate; D-glycero-beta-D-manno-Heptose 1-phosphate; D-glycero-beta-D-manno-Heptose 1,7-bisphosphate; dTDP-4-oxo-6-deoxy-D-glucose; dTDP-3-oxo-6-deoxy-D-glucose; dTDP-3-amino-3,6-dideoxy-D-glucose; UDP-N-acetyl-D-galactosaminuronic acid; UDP-L-Ara4N; UDP-L-Ara4FN; UDP-L-Ara4O; Undecaprenyl phosphate alpha-L-Ara4FN; Undecaprenyl phosphate alpha-L-Ara4N; CDP-4-dehydro-3,6-dideoxy-D-glucose epimer; CDP-ascarylose; UDP-4-keto-rhamnose; UDP-2,3-diacetamido-2,3-dideoxy-alpha-D-glucuronate; UDP-2,3-diacetamido-2,3-dideoxy-alpha-D-mannuronate; UDP-2-acetamido-2,6-dideoxy-beta-L-arabino-hexos-4-ulose; D-glycero-alpha-D-manno-Heptose 7-phosphate; D-glycero-alpha-D-manno-Heptose 1,7-bisphosphate; D-glycero-alpha-D-manno-Heptose 1-phosphate; GDP-D-glycero-alpha-D-manno-heptose; dTDP-3-amino-3,6-dideoxy-alpha-D-galactopyranose; dTDP-3-dehydro-6-deoxy-alpha-D-galactopyranose; UDP-4-amino-4,6-dideoxy-N-acetyl-beta-L-altrosamine; UDP-2,4-bis(acetamido)-2,4,6-trideoxy-beta-L-altropyranose; 2,4-Bis(acetamido)-2,4,6-trideoxy-beta-L-altropyranose; Pseudaminic acid; CMP-pseudaminic acid; dTDP-3-acetamido-3,6-dideoxy-alpha-D-galactopyranose; UDP-N,N'-diacetylbacillosamine; UDP-2-acetamido-3-amino-2,3-dideoxy-alpha-D-glucuronate; UDP-2-acetamido-2-deoxy-alpha-D-ribo-hex-3-uluronate; dTDP-4-acetamido-4,6-dideoxy-alpha-D-galactose; N,N'-Diacetyllegionaminate; CMP-N,N'-diacetyllegionaminate; 2,4-Diacetamido-2,4,6-trideoxy-D-mannopyranose; GDP-4-dehydro-3,6-dideoxy-alpha-D-mannose; GDP-beta-L-colitose; GDP-4-amino-4,6-dideoxy-alpha-D-mannose; GDP-4-acetamido-4,6-dideoxy-alpha-D-mannose; dTDP-alpha-D-fucofuranose; UDP-2-acetamido-2,6-dideoxy-beta-L-talose; UDP-2-acetamido-2,6-dideoxy-beta-L-lyxo-4-hexulose; UDP-N-acetyl-beta-L-fucosamine; 3-Deoxy-D-glycero-D-galacto-non-2-ulopyranosonate; 3-Deoxy-D-glycero-D-galacto-non-2-ulopyranosonate 9-phosphate; CMP-3-deoxy-D-glycero-D-galacto-non-2-ulopyranosonate; UDP-2-acetamido-2-deoxy-alpha-D-galacturonamide; UDP-2,3-dideoxy-2-acetamido-3-acetamidino-alpha-D-mannuronic acid; UDP-2-acetamido-4-(D-alanylamino)-2,4,6-trideoxy-alpha-D-glucopyranose; UDP-2-acetamido-4-(D-alanylamino)-2,4,6-trideoxy-alpha-D-mannopyranose; 2-Acetamido-4-(D-alanylamino)-2,4,6-trideoxy-D-mannopyranose; 5-N-Acetyl-7-N-(D-alanyl)-legionaminic acid; CMP-5-N-acetyl-7-N-(D-alanyl)-legionaminic acid; UDP-2,4-diacetamido-2,4,6-trideoxy-beta-L-idose; UDP-2,4-diacetamido-2,4,6-trideoxy-beta-L-gulose; 2,4-Diacetamido-2,4,6-trideoxy-beta-L-gulose; 5,7-Diacetamido-3,5,7,9-tetradeoxy-L-glycero-D-galacto-non-2-ulosonic acid; CMP-5,7-diacetamido-3,5,7,9-tetradeoxy-L-glycero-D-galacto-non-2-ulosonic acid; dTDP-3-acetamido-3,6-dideoxy-alpha-D-glucose; UDP-2-acetamido-2,6-dideoxy-alpha-D-galactose; UDP-2-acetamido-2,6-dideoxy-alpha-D-glucose; UDP-2,6-dideoxy-2-acetamidino-beta-L-galactose; UDP-4-amino-4,6-dideoxy-N-acetyl-beta-L-idosamine; GDP-N-formyl-alpha-D-perosamine; UDP-2-acetamido-4-amino-2,4,6-trideoxy-D-galactose; UDP-2-acetamido-2-deoxy-L-altruronic acid; UDP-N-acetyl-alpha-D-xylosamine; UDP-yelosamine

Modules complete in this genome:
  CMP-KDO biosynthesis, ribulose-5P => CMP-KDO (M00063)
  dTDP-L-Rha biosynthesis, Glc-1P => dTDP-L-Rha (M00793)

Related pathways:
  Pentose phosphate pathway; Fructose and mannose metabolism; Amino sugar and nucleotide sugar metabolism; Lipopolysaccharide biosynthesis
